One subsystem of EMBL GEMs Maribacter forsetii DSM 18668, a genome-scale metabolic model of Maribacter forsetii DSM 18668: 4 reactions and 1 gene.
The model file names no subsystems; reactions are grouped by the subsystem or pathway that their identifiers have in BiGG, VMH, KEGG or MetaCyc, so a group may be only a fragment of its pathway.

reaction | equation | compartment | EC | gene rule | PMID
4 hydroxybenzoate NADPHoxygen oxidoreductase  3 hydroxylating | 4-Hydroxybenzoate + H+ + NADPH + O2 => H2O + NADP+ + 3,4-Dihydroxybenzoate | cytosol | 1.14.13.33 | - | -
Protocatechuate 3 4 dioxygenase | O2 + 3,4-Dihydroxybenzoate => 2 H+ + Cis,cis-Butadiene-1,2,4-tricarboxylate | cytosol | 1.13.11.3 | - | -
MUCCY kt | H+ + Cis,cis-Butadiene-1,2,4-tricarboxylate => 4-Carboxymuconolactone | cytosol | 5.5.1.2 | - | -
3-oxoadipate enol-lactone hydrolase | H2O + 5-Oxo-4,5-dihydrofuran-2-acetate => H+ + 3-Oxoadipate | cytosol | 3.1.1.24 | WP_036152750.1 | -

Subsystem: Aromatic Compounds Degradation, B Ketoadipate pathway